PRPP biosynthesis

Organism: Catharanthus roseus
Source: CroseusCyc enzyme list, placed on PMN pathways by enzyme name (computationally predicted pathway/genome database)

Reaction steps:
1. D-ribose 5-phosphate + ATP => H+ + 5-phospho-α-D-ribose 1-diphosphate + AMP (EC 2.7.6.1; PRPPSYN-RXN)
   enzyme: ribose-phosphate diphosphokinase, encoded by CRO_103767, CRO_110449, CRO_128475, CRO_124927

Genes (4): CRO_103767, CRO_110449, CRO_128475, CRO_124927

Identifier: PWY0-662
Synonyms: 5-phosphoribosyl 1-pyrophosphate biosynthesis
Pathway class: Sugar Phosphate Biosynthesis
Linked pathways: D-ribose 5-phosphate -> pentose phosphate pathway (non-oxidative branch) -> ribose phosphorylation
Evidence in the reference record: experimental

Summary (from the reference record of this pathway):
General background: Phosphoribosyl-α-1-diphosphate (PRPP) is the starting point for the de novo biosynthesis of purines (see DENOVOPURINE3-PWY, superpathway of purine nucleotides de novo biosynthesis I) and histidine biosynthesis and is the phosphoribosyl donor involved in the biosynthesis and salvage of pyrimidines (see UMP biosynthesis, pyrimidine salvage pathway) and tryptophan biosynthesis. Therefore PRPP synthases catalyzing PRPP are believed to be essential for all free living organisms [PMID 15820655]. PRPP may be synthesized from ribose 5-phosphate by PRPP synthase or, alternately, by the enzymes phosphopentomutase, ribose 1-phosphokinase (putative), and ribose 1,5-bisphosphokinase as shown in E. coli [PMID 12700258]. About the pathway: The PRPP synthases catalyzing the formation of PRPP from ribose 5-phosphate (RPP) can be divided into two classes. Class 1 comprises the 'classical' PRPP synthases requiring inorganic phosphate (Pi) for maximal activity. Class 2 is a recently discovered novel group of PRPP synthases which do not need Pi for activity, exhibit a low specificity for diphosphoryl donors and lack allosteric regulation [PMID 11278632] [PMID 11604537]. The genes encoding four isoforms of 5-phospho-D-ribosyl alpha-1-diphosphate synthase, i.e. PRPP synthases 1 to 4 have been identified in Arabidopsis thaliana and partially characterized. PRPP synthases 1 and 2 belong to the classic class I and reach maximal activity only when provided with Pi whereas PRPP synthases 3 and 4 were independent of Pi for activity [PMID 10082968]. The occurrence of those two classes of PRPP synthases in plants has been discussed as a functional redundancy that may support the PRPP formation over a wide range and more independent of intracellular Pi concentrations.
